Organism: Ananas comosus
Source: PlantRegMap (part 1 of 6)
Method: promoter scan with the factor's binding motif, no further support

Genes with the motif in their promoter (14683):
Aco000002, Aco000003, Aco000006, Aco000007, Aco000013, Aco000014, Aco000018, Aco000025, Aco000027, Aco000031, Aco000033, Aco000034, Aco000037, Aco000039, Aco000043, Aco000045, Aco000046, Aco000047, Aco000050, Aco000051, Aco000054, Aco000060, Aco000061, Aco000062, Aco000063,
Aco000064, Aco000066, Aco000067, Aco000068, Aco000069, Aco000070, Aco000071, Aco000074, Aco000075, Aco000076, Aco000077, Aco000078, Aco000079, Aco000081, Aco000082, Aco000083, Aco000085, Aco000086, Aco000087, Aco000088, Aco000089, Aco000090, Aco000092, Aco000094, Aco000095,
Aco000096, Aco000098, Aco000100, Aco000101, Aco000102, Aco000104, Aco000105, Aco000106, Aco000109, Aco000110, Aco000112, Aco000113, Aco000114, Aco000119, Aco000120, Aco000121, Aco000123, Aco000127, Aco000129, Aco000130, Aco000131, Aco000133, Aco000134, Aco000137, Aco000140,
Aco000141, Aco000142, Aco000144, Aco000145, Aco000146, Aco000148, Aco000149, Aco000151, Aco000153, Aco000154, Aco000155, Aco000156, Aco000158, Aco000159, Aco000160, Aco000161, Aco000164, Aco000168, Aco000169, Aco000170, Aco000171, Aco000172, Aco000175, Aco000177, Aco000178,
Aco000179, Aco000180, Aco000185, Aco000189, Aco000190, Aco000192, Aco000194, Aco000196, Aco000197, Aco000199, Aco000200, Aco000201, Aco000206, Aco000207, Aco000208, Aco000209, Aco000210, Aco000211, Aco000216, Aco000217, Aco000218, Aco000219, Aco000220, Aco000223, Aco000226,
Aco000227, Aco000228, Aco000234, Aco000236, Aco000238, Aco000240, Aco000243, Aco000245, Aco000249, Aco000250, Aco000251, Aco000252, Aco000254, Aco000256, Aco000258, Aco000259, Aco000260, Aco000261, Aco000262, Aco000263, Aco000264, Aco000266, Aco000268, Aco000269, Aco000270,
Aco000274, Aco000275, Aco000276, Aco000277, Aco000280, Aco000281, Aco000282, Aco000285, Aco000286, Aco000287, Aco000288, Aco000289, Aco000290, Aco000291, Aco000292, Aco000293, Aco000294, Aco000296, Aco000297, Aco000298, Aco000299, Aco000300, Aco000301, Aco000302, Aco000304,
Aco000305, Aco000309, Aco000311, Aco000313, Aco000315, Aco000316, Aco000317, Aco000322, Aco000323, Aco000324, Aco000325, Aco000326, Aco000329, Aco000333, Aco000334, Aco000335, Aco000337, Aco000339, Aco000340, Aco000341, Aco000344, Aco000346, Aco000347, Aco000348, Aco000349,
Aco000351, Aco000353, Aco000355, Aco000356, Aco000357, Aco000358, Aco000360, Aco000361, Aco000362, Aco000363, Aco000368, Aco000370, Aco000372, Aco000373, Aco000374, Aco000375, Aco000378, Aco000379, Aco000380, Aco000381, Aco000382, Aco000383, Aco000385, Aco000386, Aco000387,
Aco000388, Aco000393, Aco000395, Aco000396, Aco000397, Aco000398, Aco000400, Aco000401, Aco000403, Aco000404, Aco000405, Aco000406, Aco000408, Aco000410, Aco000413, Aco000414, Aco000415, Aco000416, Aco000417, Aco000418, Aco000419, Aco000420, Aco000422, Aco000425, Aco000426,
Aco000427, Aco000428, Aco000431, Aco000437, Aco000441, Aco000443, Aco000444, Aco000445, Aco000447, Aco000450, Aco000451, Aco000455, Aco000456, Aco000457, Aco000459, Aco000460, Aco000461, Aco000462, Aco000463, Aco000464, Aco000465, Aco000467, Aco000469, Aco000470, Aco000471,
Aco000472, Aco000474, Aco000477, Aco000479, Aco000480, Aco000481, Aco000484, Aco000487, Aco000488, Aco000489, Aco000492, Aco000493, Aco000498, Aco000499, Aco000500, Aco000501, Aco000502, Aco000504, Aco000506, Aco000507, Aco000508, Aco000509, Aco000511, Aco000514, Aco000516,
Aco000518, Aco000520, Aco000522, Aco000523, Aco000525, Aco000526, Aco000529, Aco000530, Aco000531, Aco000532, Aco000533, Aco000534, Aco000535, Aco000536, Aco000539, Aco000540, Aco000544, Aco000546, Aco000547, Aco000551, Aco000554, Aco000556, Aco000557, Aco000559, Aco000560,
Aco000561, Aco000562, Aco000563, Aco000565, Aco000566, Aco000568, Aco000572, Aco000574, Aco000576, Aco000577, Aco000578, Aco000579, Aco000581, Aco000582, Aco000584, Aco000585, Aco000586, Aco000587, Aco000589, Aco000591, Aco000592, Aco000593, Aco000595, Aco000596, Aco000598,
Aco000600, Aco000603, Aco000605, Aco000606, Aco000607, Aco000608, Aco000609, Aco000610, Aco000614, Aco000617, Aco000618, Aco000619, Aco000620, Aco000622, Aco000626, Aco000627, Aco000629, Aco000634, Aco000635, Aco000636, Aco000637, Aco000640, Aco000643, Aco000644, Aco000645,
Aco000647, Aco000649, Aco000650, Aco000651, Aco000652, Aco000653, Aco000654, Aco000655, Aco000658, Aco000659, Aco000660, Aco000662, Aco000663, Aco000665, Aco000666, Aco000670, Aco000671, Aco000672, Aco000673, Aco000674, Aco000676, Aco000678, Aco000679, Aco000680, Aco000681,
Aco000683, Aco000684, Aco000686, Aco000687, Aco000692, Aco000693, Aco000695, Aco000696, Aco000698, Aco000699, Aco000700, Aco000702, Aco000703, Aco000707, Aco000708, Aco000710, Aco000716, Aco000717, Aco000718, Aco000719, Aco000720, Aco000723, Aco000724, Aco000725, Aco000726,
Aco000727, Aco000728, Aco000729, Aco000733, Aco000734, Aco000737, Aco000739, Aco000741, Aco000742, Aco000744, Aco000746, Aco000749, Aco000750, Aco000751, Aco000752, Aco000758, Aco000762, Aco000763, Aco000764, Aco000766, Aco000767, Aco000768, Aco000770, Aco000772, Aco000775,
Aco000776, Aco000778, Aco000782, Aco000784, Aco000786, Aco000789, Aco000790, Aco000791, Aco000793, Aco000802, Aco000804, Aco000805, Aco000807, Aco000808, Aco000810, Aco000811, Aco000813, Aco000814, Aco000815, Aco000816, Aco000817, Aco000819, Aco000821, Aco000823, Aco000824,
Aco000825, Aco000826, Aco000827, Aco000828, Aco000831, Aco000832, Aco000834, Aco000838, Aco000839, Aco000841, Aco000843, Aco000844, Aco000846, Aco000847, Aco000849, Aco000850, Aco000851, Aco000852, Aco000854, Aco000858, Aco000859, Aco000860, Aco000861, Aco000863, Aco000864,
Aco000865, Aco000866, Aco000867, Aco000869, Aco000871, Aco000872, Aco000874, Aco000875, Aco000879, Aco000880, Aco000881, Aco000882, Aco000883, Aco000884, Aco000886, Aco000893, Aco000894, Aco000897, Aco000900, Aco000901, Aco000902, Aco000903, Aco000904, Aco000905, Aco000907,
Aco000908, Aco000909, Aco000911, Aco000912, Aco000913, Aco000914, Aco000916, Aco000917, Aco000922, Aco000923, Aco000924, Aco000927, Aco000928, Aco000929, Aco000930, Aco000931, Aco000932, Aco000933, Aco000934, Aco000939, Aco000940, Aco000941, Aco000942, Aco000943, Aco000946,
Aco000948, Aco000950, Aco000951, Aco000953, Aco000955, Aco000956, Aco000959, Aco000961, Aco000962, Aco000964, Aco000966, Aco000967, Aco000968, Aco000972, Aco000975, Aco000980, Aco000981, Aco000983, Aco000984, Aco000986, Aco000988, Aco000989, Aco000993, Aco000995, Aco000996,
Aco001000, Aco001002, Aco001004, Aco001005, Aco001006, Aco001007, Aco001008, Aco001011, Aco001012, Aco001013, Aco001014, Aco001016, Aco001017, Aco001018, Aco001019, Aco001021, Aco001022, Aco001023, Aco001027, Aco001029, Aco001031, Aco001032, Aco001035, Aco001036, Aco001037,
Aco001038, Aco001040, Aco001041, Aco001043, Aco001044, Aco001045, Aco001048, Aco001049, Aco001050, Aco001051, Aco001053, Aco001054, Aco001055, Aco001056, Aco001057, Aco001059, Aco001060, Aco001061, Aco001062, Aco001063, Aco001064, Aco001065, Aco001066, Aco001067, Aco001068,
Aco001069, Aco001072, Aco001074, Aco001076, Aco001078, Aco001084, Aco001085, Aco001086, Aco001088, Aco001090, Aco001091, Aco001092, Aco001093, Aco001095, Aco001096, Aco001097, Aco001099, Aco001100, Aco001101, Aco001107, Aco001108, Aco001113, Aco001114, Aco001115, Aco001116,
Aco001119, Aco001120, Aco001121, Aco001122, Aco001124, Aco001125, Aco001127, Aco001130, Aco001131, Aco001132, Aco001135, Aco001136, Aco001138, Aco001139, Aco001140, Aco001143, Aco001144, Aco001150, Aco001151, Aco001152, Aco001155, Aco001156, Aco001157, Aco001158, Aco001159,
Aco001161, Aco001163, Aco001165, Aco001168, Aco001169, Aco001170, Aco001172, Aco001173, Aco001175, Aco001176, Aco001180, Aco001182, Aco001183, Aco001184, Aco001185, Aco001187, Aco001188, Aco001190, Aco001191, Aco001192, Aco001196, Aco001197, Aco001198, Aco001199, Aco001200,
Aco001205, Aco001208, Aco001209, Aco001210, Aco001211, Aco001214, Aco001216, Aco001220, Aco001223, Aco001224, Aco001225, Aco001226, Aco001227, Aco001228, Aco001234, Aco001238, Aco001239, Aco001240, Aco001241, Aco001242, Aco001243, Aco001244, Aco001245, Aco001247, Aco001251,
Aco001252, Aco001253, Aco001259, Aco001260, Aco001261, Aco001262, Aco001263, Aco001265, Aco001266, Aco001267, Aco001268, Aco001269, Aco001272, Aco001274, Aco001276, Aco001281, Aco001282, Aco001285, Aco001286, Aco001287, Aco001290, Aco001291, Aco001293, Aco001294, Aco001295,
Aco001298, Aco001299, Aco001301, Aco001302, Aco001303, Aco001304, Aco001305, Aco001314, Aco001317, Aco001319, Aco001320, Aco001322, Aco001323, Aco001325, Aco001326, Aco001328, Aco001332, Aco001333, Aco001334, Aco001337, Aco001339, Aco001345, Aco001347, Aco001348, Aco001350,
Aco001351, Aco001352, Aco001354, Aco001355, Aco001356, Aco001358, Aco001360, Aco001361, Aco001362, Aco001363, Aco001364, Aco001366, Aco001367, Aco001368, Aco001370, Aco001371, Aco001372, Aco001375, Aco001378, Aco001380, Aco001381, Aco001384, Aco001387, Aco001388, Aco001390,
Aco001393, Aco001395, Aco001397, Aco001398, Aco001399, Aco001401, Aco001404, Aco001405, Aco001406, Aco001407, Aco001408, Aco001409, Aco001410, Aco001411, Aco001412, Aco001413, Aco001414, Aco001415, Aco001416, Aco001417, Aco001420, Aco001421, Aco001422, Aco001424, Aco001426,
Aco001427, Aco001428, Aco001429, Aco001431, Aco001432, Aco001434, Aco001435, Aco001436, Aco001437, Aco001438, Aco001439, Aco001440, Aco001441, Aco001444, Aco001446, Aco001449, Aco001450, Aco001451, Aco001452, Aco001454, Aco001455, Aco001456, Aco001458, Aco001461, Aco001464,
Aco001465, Aco001467, Aco001468, Aco001469, Aco001470, Aco001476, Aco001477, Aco001478, Aco001480, Aco001482, Aco001487, Aco001488, Aco001492, Aco001493, Aco001494, Aco001495, Aco001498, Aco001499, Aco001500, Aco001501, Aco001503, Aco001504, Aco001505, Aco001508, Aco001509,
Aco001510, Aco001513, Aco001515, Aco001517, Aco001521, Aco001523, Aco001527, Aco001530, Aco001531, Aco001532, Aco001534, Aco001536, Aco001539, Aco001540, Aco001543, Aco001544, Aco001545, Aco001548, Aco001550, Aco001551, Aco001552, Aco001553, Aco001554, Aco001555, Aco001556,
Aco001557, Aco001558, Aco001560, Aco001562, Aco001563, Aco001564, Aco001567, Aco001570, Aco001572, Aco001574, Aco001575, Aco001576, Aco001577, Aco001578, Aco001579, Aco001581, Aco001582, Aco001584, Aco001585, Aco001586, Aco001588, Aco001589, Aco001590, Aco001591, Aco001592,
Aco001594, Aco001596, Aco001597, Aco001599, Aco001600, Aco001601, Aco001602, Aco001603, Aco001606, Aco001607, Aco001609, Aco001611, Aco001615, Aco001617, Aco001620, Aco001621, Aco001623, Aco001628, Aco001630, Aco001631, Aco001632, Aco001635, Aco001636, Aco001637, Aco001638,
Aco001639, Aco001640, Aco001642, Aco001643, Aco001645, Aco001646, Aco001648, Aco001649, Aco001650, Aco001651, Aco001652, Aco001653, Aco001656, Aco001658, Aco001659, Aco001660, Aco001661, Aco001663, Aco001666, Aco001667, Aco001669, Aco001670, Aco001671, Aco001672, Aco001674,
Aco001676, Aco001677, Aco001679, Aco001681, Aco001682, Aco001683, Aco001684, Aco001686, Aco001687, Aco001689, Aco001690, Aco001692, Aco001693, Aco001695, Aco001696, Aco001697, Aco001700, Aco001701, Aco001702, Aco001703, Aco001704, Aco001707, Aco001709, Aco001712, Aco001713,
Aco001714, Aco001716, Aco001717, Aco001718, Aco001719, Aco001720, Aco001722, Aco001723, Aco001724, Aco001725, Aco001728, Aco001729, Aco001730, Aco001732, Aco001733, Aco001737, Aco001738, Aco001740, Aco001741, Aco001744, Aco001746, Aco001747, Aco001748, Aco001751, Aco001752,
Aco001754, Aco001755, Aco001756, Aco001758, Aco001763, Aco001765, Aco001766, Aco001768, Aco001769, Aco001773, Aco001774, Aco001777, Aco001778, Aco001779, Aco001782, Aco001784, Aco001786, Aco001787, Aco001788, Aco001790, Aco001793, Aco001794, Aco001797, Aco001798, Aco001799,
Aco001800, Aco001801, Aco001802, Aco001803, Aco001804, Aco001806, Aco001807, Aco001810, Aco001814, Aco001815, Aco001817, Aco001818, Aco001819, Aco001820, Aco001823, Aco001824, Aco001828, Aco001830, Aco001832, Aco001836, Aco001837, Aco001838, Aco001840, Aco001841, Aco001842,
Aco001843, Aco001844, Aco001848, Aco001849, Aco001850, Aco001851, Aco001854, Aco001856, Aco001857, Aco001858, Aco001859, Aco001860, Aco001861, Aco001863, Aco001864, Aco001866, Aco001867, Aco001869, Aco001870, Aco001872, Aco001874, Aco001878, Aco001879, Aco001881, Aco001882,
Aco001884, Aco001886, Aco001888, Aco001889, Aco001891, Aco001892, Aco001893, Aco001895, Aco001896, Aco001897, Aco001898, Aco001900, Aco001901, Aco001902, Aco001903, Aco001904, Aco001906, Aco001910, Aco001911, Aco001912, Aco001915, Aco001917, Aco001921, Aco001922, Aco001924,
Aco001925, Aco001926, Aco001928, Aco001929, Aco001932, Aco001934, Aco001936, Aco001939, Aco001940, Aco001941, Aco001942, Aco001943, Aco001945, Aco001947, Aco001949, Aco001950, Aco001951, Aco001954, Aco001955, Aco001957, Aco001958, Aco001959, Aco001961, Aco001962, Aco001964,
Aco001965, Aco001969, Aco001970, Aco001971, Aco001972, Aco001974, Aco001975, Aco001976, Aco001977, Aco001978, Aco001979, Aco001980, Aco001982, Aco001983, Aco001986, Aco001988, Aco001989, Aco001992, Aco001994, Aco001995, Aco001996, Aco002004, Aco002006, Aco002008, Aco002009,
Aco002014, Aco002015, Aco002016, Aco002023, Aco002029, Aco002037, Aco002038, Aco002039, Aco002040, Aco002041, Aco002042, Aco002044, Aco002047, Aco002052, Aco002054, Aco002055, Aco002058, Aco002061, Aco002062, Aco002063, Aco002065, Aco002074, Aco002075, Aco002077, Aco002078,
Aco002079, Aco002080, Aco002082, Aco002086, Aco002087, Aco002088, Aco002095, Aco002097, Aco002100, Aco002101, Aco002103, Aco002104, Aco002105, Aco002108, Aco002111, Aco002112, Aco002113, Aco002114, Aco002115, Aco002117, Aco002121, Aco002122, Aco002123, Aco002127, Aco002129,
Aco002130, Aco002131, Aco002132, Aco002133, Aco002135, Aco002136, Aco002137, Aco002140, Aco002141, Aco002142, Aco002143, Aco002144, Aco002145, Aco002148, Aco002152, Aco002153, Aco002158, Aco002159, Aco002162, Aco002164, Aco002167, Aco002168, Aco002169, Aco002172, Aco002175,
Aco002177, Aco002178, Aco002181, Aco002182, Aco002183, Aco002185, Aco002186, Aco002187, Aco002188, Aco002190, Aco002191, Aco002193, Aco002194, Aco002195, Aco002196, Aco002197, Aco002198, Aco002200, Aco002201, Aco002202, Aco002203, Aco002204, Aco002206, Aco002207, Aco002208,
Aco002209, Aco002210, Aco002211, Aco002212, Aco002213, Aco002214, Aco002215, Aco002216, Aco002217, Aco002218, Aco002219, Aco002220, Aco002221, Aco002222, Aco002223, Aco002224, Aco002225, Aco002226, Aco002227, Aco002229, Aco002230, Aco002231, Aco002232, Aco002236, Aco002237,
Aco002239, Aco002240, Aco002242, Aco002245, Aco002246, Aco002247, Aco002248, Aco002252, Aco002253, Aco002254, Aco002255, Aco002256, Aco002258, Aco002259, Aco002262, Aco002263, Aco002265, Aco002269, Aco002272, Aco002276, Aco002277, Aco002278, Aco002279, Aco002280, Aco002281,
Aco002282, Aco002285, Aco002286, Aco002289, Aco002290, Aco002291, Aco002293, Aco002294, Aco002295, Aco002299, Aco002300, Aco002302, Aco002304, Aco002305, Aco002309, Aco002311, Aco002312, Aco002314, Aco002315, Aco002317, Aco002318, Aco002322, Aco002323, Aco002325, Aco002326,
Aco002330, Aco002334, Aco002335, Aco002336, Aco002339, Aco002341, Aco002342, Aco002344, Aco002346, Aco002347, Aco002348, Aco002350, Aco002352, Aco002354, Aco002355, Aco002356, Aco002357, Aco002358, Aco002359, Aco002363, Aco002364, Aco002365, Aco002367, Aco002368, Aco002372,
Aco002375, Aco002376, Aco002378, Aco002379, Aco002380, Aco002383, Aco002384, Aco002385, Aco002389, Aco002390, Aco002391, Aco002393, Aco002394, Aco002396, Aco002398, Aco002400, Aco002401, Aco002402, Aco002403, Aco002406, Aco002407, Aco002408, Aco002409, Aco002410, Aco002414,
Aco002417, Aco002418, Aco002420, Aco002422, Aco002423, Aco002424, Aco002426, Aco002427, Aco002429, Aco002430, Aco002431, Aco002432, Aco002433, Aco002434, Aco002438, Aco002440, Aco002444, Aco002447, Aco002448, Aco002449, Aco002451, Aco002452, Aco002454, Aco002455, Aco002460,
Aco002461, Aco002462, Aco002463, Aco002464, Aco002466, Aco002468, Aco002470, Aco002471, Aco002473, Aco002474, Aco002475, Aco002477, Aco002478, Aco002481, Aco002482, Aco002483, Aco002484, Aco002485, Aco002488, Aco002489, Aco002492, Aco002493, Aco002494, Aco002499, Aco002504,
Aco002506, Aco002510, Aco002511, Aco002512, Aco002513, Aco002514, Aco002517, Aco002519, Aco002523, Aco002525, Aco002526, Aco002527, Aco002529, Aco002531, Aco002532, Aco002533, Aco002536, Aco002537, Aco002538, Aco002541, Aco002542, Aco002545, Aco002546, Aco002547, Aco002548,
Aco002550, Aco002552, Aco002554, Aco002555, Aco002556, Aco002557, Aco002562, Aco002563, Aco002564, Aco002566, Aco002567, Aco002570, Aco002571, Aco002572, Aco002574, Aco002575, Aco002577, Aco002578, Aco002581, Aco002582, Aco002583, Aco002591, Aco002600, Aco002601, Aco002604,
Aco002605, Aco002608, Aco002609, Aco002610, Aco002611, Aco002617, Aco002618, Aco002619, Aco002620, Aco002623, Aco002624, Aco002625, Aco002626, Aco002627, Aco002630, Aco002631, Aco002632, Aco002635, Aco002636, Aco002637, Aco002638, Aco002639, Aco002643, Aco002644, Aco002646,
Aco002647, Aco002650, Aco002655, Aco002657, Aco002658, Aco002660, Aco002664, Aco002667, Aco002668, Aco002669, Aco002670, Aco002672, Aco002674, Aco002676, Aco002678, Aco002679, Aco002683, Aco002686, Aco002687, Aco002688, Aco002690, Aco002691, Aco002692, Aco002693, Aco002698,
Aco002700, Aco002701, Aco002702, Aco002704, Aco002705, Aco002710, Aco002711, Aco002712, Aco002713, Aco002716, Aco002722, Aco002724, Aco002725, Aco002727, Aco002729, Aco002732, Aco002735, Aco002737, Aco002738, Aco002745, Aco002746, Aco002747, Aco002748, Aco002750, Aco002753,
Aco002754, Aco002755, Aco002756, Aco002757, Aco002759, Aco002765, Aco002766, Aco002769, Aco002770, Aco002772, Aco002777, Aco002778, Aco002780, Aco002781, Aco002787, Aco002788, Aco002789, Aco002790, Aco002795, Aco002796, Aco002801, Aco002802, Aco002803, Aco002804, Aco002806,
Aco002808, Aco002814, Aco002815, Aco002819, Aco002821, Aco002822, Aco002823, Aco002824, Aco002826, Aco002827, Aco002828, Aco002830, Aco002831, Aco002832, Aco002833, Aco002834, Aco002835, Aco002836, Aco002837, Aco002840, Aco002841, Aco002842, Aco002843, Aco002845, Aco002848,
Aco002849, Aco002850, Aco002851, Aco002857, Aco002862, Aco002867, Aco002868, Aco002869, Aco002870, Aco002871, Aco002872, Aco002874, Aco002876, Aco002880, Aco002881, Aco002883, Aco002886, Aco002888, Aco002890, Aco002897, Aco002899, Aco002900, Aco002901, Aco002902, Aco002903,
Aco002904, Aco002905, Aco002906, Aco002907, Aco002910, Aco002911, Aco002912, Aco002914, Aco002915, Aco002916, Aco002917, Aco002919, Aco002920, Aco002922, Aco002924, Aco002925, Aco002926, Aco002928, Aco002929, Aco002930, Aco002933, Aco002934, Aco002935, Aco002937, Aco002938,
Aco002940, Aco002941, Aco002942, Aco002943, Aco002946, Aco002947, Aco002948, Aco002950, Aco002951, Aco002952, Aco002953, Aco002954, Aco002955, Aco002957, Aco002960, Aco002961, Aco002963, Aco002965, Aco002967, Aco002969, Aco002970, Aco002971, Aco002974, Aco002975, Aco002977,
Aco002978, Aco002979, Aco002981, Aco002983, Aco002985, Aco002989, Aco002991, Aco002993, Aco002994, Aco002999, Aco003002, Aco003004, Aco003005, Aco003008, Aco003009, Aco003016, Aco003017, Aco003018, Aco003019, Aco003020, Aco003021, Aco003023, Aco003024, Aco003026, Aco003028,
Aco003029, Aco003031, Aco003032, Aco003038, Aco003039, Aco003040, Aco003042, Aco003045, Aco003050, Aco003052, Aco003053, Aco003054, Aco003058, Aco003060, Aco003061, Aco003062, Aco003068, Aco003070, Aco003071, Aco003072, Aco003073, Aco003074, Aco003075, Aco003076, Aco003078,
Aco003079, Aco003080, Aco003081, Aco003082, Aco003083, Aco003084, Aco003085, Aco003086, Aco003088, Aco003089, Aco003090, Aco003091, Aco003092, Aco003093, Aco003098, Aco003099, Aco003101, Aco003102, Aco003103, Aco003104, Aco003106, Aco003107, Aco003112, Aco003113, Aco003114,
Aco003115, Aco003117, Aco003118, Aco003119, Aco003120, Aco003122, Aco003123, Aco003125, Aco003126, Aco003129, Aco003130, Aco003132, Aco003134, Aco003137, Aco003138, Aco003139, Aco003141, Aco003142, Aco003146, Aco003147, Aco003149, Aco003151, Aco003153, Aco003159, Aco003161,
Aco003162, Aco003163, Aco003164, Aco003165, Aco003166, Aco003168, Aco003175, Aco003176, Aco003177, Aco003180, Aco003181, Aco003183, Aco003187, Aco003188, Aco003189, Aco003190, Aco003196, Aco003198, Aco003199, Aco003204, Aco003207, Aco003209, Aco003213, Aco003214, Aco003215,
Aco003217, Aco003219, Aco003220, Aco003223, Aco003224, Aco003225, Aco003227, Aco003228, Aco003229, Aco003230, Aco003232, Aco003233, Aco003234, Aco003235, Aco003236, Aco003237, Aco003240, Aco003241, Aco003243, Aco003244, Aco003245, Aco003249, Aco003250, Aco003252, Aco003255,
Aco003257, Aco003259, Aco003261, Aco003262, Aco003266, Aco003267, Aco003268, Aco003269, Aco003270, Aco003271, Aco003273, Aco003274, Aco003275, Aco003276, Aco003277, Aco003278, Aco003279, Aco003281, Aco003282, Aco003289, Aco003291, Aco003292, Aco003293, Aco003294, Aco003295,
Aco003297, Aco003299, Aco003300, Aco003304, Aco003305, Aco003309, Aco003310, Aco003311, Aco003312, Aco003313, Aco003315, Aco003316, Aco003317, Aco003318, Aco003321, Aco003324, Aco003326, Aco003329, Aco003331, Aco003334, Aco003336, Aco003337, Aco003338, Aco003342, Aco003343,
Aco003345, Aco003347, Aco003348, Aco003350, Aco003351, Aco003352, Aco003356, Aco003357, Aco003358, Aco003359, Aco003360, Aco003363, Aco003365, Aco003366, Aco003367, Aco003368, Aco003369, Aco003370, Aco003372, Aco003376, Aco003377, Aco003378, Aco003379, Aco003380, Aco003383,
Aco003385, Aco003386, Aco003387, Aco003388, Aco003392, Aco003398, Aco003400, Aco003402, Aco003403, Aco003404, Aco003405, Aco003406, Aco003412, Aco003413, Aco003414, Aco003417, Aco003418, Aco003419, Aco003420, Aco003421, Aco003422, Aco003424, Aco003426, Aco003429, Aco003430,
Aco003431, Aco003432, Aco003433, Aco003434, Aco003436, Aco003438, Aco003439, Aco003442, Aco003443, Aco003444, Aco003445, Aco003446, Aco003448, Aco003449, Aco003450, Aco003455, Aco003457, Aco003458, Aco003461, Aco003462, Aco003464, Aco003465, Aco003466, Aco003467, Aco003468,
Aco003469, Aco003472, Aco003473, Aco003475, Aco003476, Aco003477, Aco003480, Aco003484, Aco003485, Aco003487, Aco003488, Aco003490, Aco003491, Aco003493, Aco003494, Aco003497, Aco003498, Aco003500, Aco003504, Aco003507, Aco003508, Aco003513, Aco003515, Aco003516, Aco003517,
Aco003518, Aco003523, Aco003524, Aco003525, Aco003526, Aco003527, Aco003529, Aco003534, Aco003535, Aco003536, Aco003539, Aco003540, Aco003541, Aco003544, Aco003545, Aco003548, Aco003552, Aco003553, Aco003554, Aco003555, Aco003556, Aco003558, Aco003562, Aco003563, Aco003567,
Aco003569, Aco003570, Aco003571, Aco003572, Aco003573, Aco003574, Aco003578, Aco003579, Aco003583, Aco003584, Aco003585, Aco003586, Aco003587, Aco003588, Aco003590, Aco003592, Aco003594, Aco003599, Aco003600, Aco003605, Aco003606, Aco003613, Aco003614, Aco003615, Aco003616,
Aco003619, Aco003620, Aco003621, Aco003622, Aco003623, Aco003624, Aco003625, Aco003626, Aco003627, Aco003628, Aco003629, Aco003632, Aco003633, Aco003635, Aco003636, Aco003637, Aco003639, Aco003643, Aco003644, Aco003645, Aco003646, Aco003648, Aco003650, Aco003651, Aco003653,
Aco003654, Aco003656, Aco003657, Aco003661, Aco003662, Aco003663, Aco003666, Aco003668, Aco003671, Aco003672, Aco003673, Aco003674, Aco003675, Aco003677, Aco003678, Aco003680, Aco003681, Aco003682, Aco003683, Aco003684, Aco003686, Aco003689, Aco003690, Aco003691, Aco003692,
Aco003695, Aco003696, Aco003698, Aco003700, Aco003704, Aco003705, Aco003712, Aco003720, Aco003723, Aco003724, Aco003729, Aco003730, Aco003731, Aco003732, Aco003735, Aco003736, Aco003737, Aco003738, Aco003739, Aco003740, Aco003741, Aco003742, Aco003743, Aco003744, Aco003745,
Aco003748, Aco003751, Aco003753, Aco003754, Aco003757, Aco003758, Aco003759, Aco003761, Aco003762, Aco003764, Aco003765, Aco003772, Aco003773, Aco003774, Aco003776, Aco003777, Aco003779, Aco003781, Aco003782, Aco003783, Aco003784, Aco003786, Aco003787, Aco003789, Aco003790,
Aco003794, Aco003797, Aco003799, Aco003800, Aco003801, Aco003803, Aco003804, Aco003806, Aco003807, Aco003808, Aco003809, Aco003814, Aco003816, Aco003817, Aco003818, Aco003819, Aco003821, Aco003824, Aco003825, Aco003826, Aco003827, Aco003829, Aco003830, Aco003834, Aco003835,
Aco003836, Aco003837, Aco003838, Aco003839, Aco003841, Aco003844, Aco003845, Aco003847, Aco003848, Aco003850, Aco003851, Aco003852, Aco003855, Aco003856, Aco003858, Aco003859, Aco003860, Aco003861, Aco003863, Aco003864, Aco003865, Aco003867, Aco003869, Aco003872, Aco003874,
Aco003875, Aco003876, Aco003877, Aco003883, Aco003884, Aco003892, Aco003893, Aco003895, Aco003902, Aco003903, Aco003904, Aco003908, Aco003910, Aco003912, Aco003913, Aco003915, Aco003921, Aco003922, Aco003923, Aco003927, Aco003929, Aco003931, Aco003933, Aco003934, Aco003936,
Aco003937, Aco003941, Aco003942, Aco003943, Aco003945, Aco003946, Aco003947, Aco003949, Aco003950, Aco003951, Aco003952, Aco003953, Aco003954, Aco003959, Aco003961, Aco003962, Aco003963, Aco003964, Aco003966, Aco003968, Aco003971, Aco003972, Aco003973, Aco003974, Aco003976,
Aco003977, Aco003978, Aco003980, Aco003981, Aco003988, Aco003989, Aco003990, Aco003991, Aco003992, Aco003993, Aco003994, Aco003995, Aco003996, Aco003997, Aco003999, Aco004000, Aco004003, Aco004004, Aco004005, Aco004006, Aco004007, Aco004008, Aco004011, Aco004012, Aco004014,
Aco004016, Aco004017, Aco004018, Aco004020, Aco004022, Aco004025, Aco004026, Aco004028, Aco004030, Aco004031, Aco004032, Aco004035, Aco004037, Aco004038, Aco004039, Aco004040, Aco004041, Aco004042, Aco004043, Aco004045, Aco004047, Aco004048, Aco004049, Aco004050, Aco004051,
Aco004052, Aco004053, Aco004054, Aco004055, Aco004056, Aco004057, Aco004059, Aco004060, Aco004062, Aco004064, Aco004065, Aco004067, Aco004068, Aco004074, Aco004075, Aco004076, Aco004079, Aco004080, Aco004081, Aco004084, Aco004085, Aco004086, Aco004087, Aco004088, Aco004090,
Aco004092, Aco004093, Aco004096, Aco004098, Aco004099, Aco004102, Aco004103, Aco004105, Aco004106, Aco004107, Aco004110, Aco004111, Aco004113, Aco004114, Aco004115, Aco004121, Aco004123, Aco004124, Aco004128, Aco004129, Aco004131, Aco004135, Aco004136, Aco004137, Aco004138,
Aco004142, Aco004143, Aco004144, Aco004145, Aco004146, Aco004149, Aco004151, Aco004153, Aco004154, Aco004156, Aco004158, Aco004161, Aco004162, Aco004163, Aco004164, Aco004165, Aco004166, Aco004168, Aco004169, Aco004171, Aco004174, Aco004175, Aco004178, Aco004179, Aco004181,
Aco004186, Aco004189, Aco004190, Aco004191, Aco004192, Aco004193, Aco004194, Aco004195, Aco004196, Aco004197, Aco004200, Aco004201, Aco004204, Aco004207, Aco004208, Aco004209, Aco004210, Aco004211, Aco004215, Aco004217, Aco004218, Aco004224, Aco004226, Aco004228, Aco004229,
Aco004231, Aco004232, Aco004235, Aco004236, Aco004237, Aco004238, Aco004240, Aco004244, Aco004246, Aco004247, Aco004248, Aco004250, Aco004251, Aco004252, Aco004253, Aco004254, Aco004255, Aco004257, Aco004258, Aco004259, Aco004260, Aco004264, Aco004265, Aco004268, Aco004269,
Aco004270, Aco004271, Aco004274, Aco004275, Aco004277, Aco004281, Aco004282, Aco004283, Aco004285, Aco004286, Aco004287, Aco004288, Aco004290, Aco004291, Aco004294, Aco004296, Aco004297, Aco004298, Aco004301, Aco004304, Aco004305, Aco004307, Aco004309, Aco004313, Aco004315

Regulon: Aco011417 targets
